Organism: Lotus japonicus
Source: MapMan bin assignment (PLAZA 5.0)

Biotin subunit (1):
Lj4g0013389

Biotin carboxyl carrier subunit (3):
Lj1g0001653, Lj1g0022991, Lj2g0014250

Regulatory subunit (2):
Lj3g0016018 Lj6g0006950

MapMan bin: Lipid metabolism > fatty acid biosynthesis > acetyl-CoA carboxylation > polymeric acetyl-CoA carboxylase complex > BC-BCCP-BADC subcomplex
Identifier: 5.1.3.2.3
Parent bin: Lipid metabolism > fatty acid biosynthesis > acetyl-CoA carboxylation > polymeric acetyl-CoA carboxylase complex
Child terms with annotated genes: Lipid metabolism > fatty acid biosynthesis > acetyl-CoA carboxylation > polymeric acetyl-CoA carboxylase complex > BC-BCCP-BADC subcomplex > biotin carboxylase subunit (BC) (1); Lipid metabolism > fatty acid biosynthesis > acetyl-CoA carboxylation > polymeric acetyl-CoA carboxylase complex > BC-BCCP-BADC subcomplex > biotin carboxyl carrier subunit (BCCP) (3); Lipid metabolism > fatty acid biosynthesis > acetyl-CoA carboxylation > polymeric acetyl-CoA carboxylase complex > BC-BCCP-BADC subcomplex > regulatory subunit (BADC) (2)
